Furfural degradation - Hydrogenophaga crocea
KEGG pathway hcz00365
Organism: Hydrogenophaga crocea (Prokaryotes > Bacteria > Betaproteobacteria > Hydrogenophaga)
The steps and any description are KEGG's general ones. This genome's genes are matched to them by orthology.
Class: Metabolism > Xenobiotics biodegradation and metabolism

## Reactions
  2-Furoate => 2-Furoyl-CoA. ATP + 2-Furoate + CoA <=> AMP + Diphosphate + 2-Furoyl-CoA (R02986, EC 6.2.1.31). Catalysed by 2-furoate---CoA ligase: G9Q37_00920.
  2-Furoyl-CoA => S-(5-Hydroxy-2-furoyl)-CoA. 2-Furoyl-CoA + Acceptor + H2O <=> S-(5-Hydroxy-2-furoyl)-CoA + Reduced acceptor (R02987, EC 1.3.99.8). Catalysed by 2-furoyl-CoA dehydrogenase large subunit: G9Q37_00905; 2-furoyl-CoA dehydrogenase FAD binding subunit: G9Q37_00910, G9Q37_18270; 2-furoyl-CoA dehydrogenase 2Fe-2S iron sulfur subunit: G9Q37_00915.
  2-Oxoglutaryl-CoA => 2-Oxoglutarate. 2-Oxoglutaryl-CoA + H2O <=> 2-Oxoglutarate + CoA (R10210). Catalysed by 2-oxoglutaroyl-CoA hydrolase: G9Q37_00925.
